A KEGG organism pathway
Organism: Neodiprion virginianus (Eukaryotes > Animals > Insects > Hymenoptera)
Projected from a reference pathway through KEGG orthologs, so not all of it need apply to this organism.
Only part of this genome's gene assignments is listed here.

[Genes]
124305414: 3beta-hydroxy-Delta5-steroid dehydrogenase / steroid Delta-isomerase [K00070; EC 1.1.1.145, 5.3.3.1]
Dhpr (124300802): dihydropteridine reductase [K00357; EC 1.5.1.34]
ple (124299343): tyrosine 3-monooxygenase [K00501; EC 1.14.16.2]
Pi3K92E (124301799): phosphatidylinositol 4,5-bisphosphate 3-kinase catalytic subunit delta isoform [K00922; EC 2.7.1.153]
124307249: lipase 1-like [K01052; EC 3.1.1.13]
124307938: proprotein convertase subtilisin/kexin type 1 [K01359; EC 3.4.21.93]
Pu (124308546): GTP cyclohydrolase IA [K01495; EC 3.5.4.16]
purple (124309535): 6-pyruvoyl tetrahydrobiopterin synthase isoform X1 [K01737; EC 4.2.3.12, 4.1.2.50]
Pi3K21B (124306415): phosphatidylinositol 3-kinase regulatory subunit alpha isoform X1 [K02649]
124307504: glycogen synthase kinase-3 beta isoform X1 [K03083; EC 2.7.11.26]
124297565: heat shock 70 kDa protein cognate 4-like [K03283]
124303111: heat shock protein 70 B2-like [K03283]
124303112: heat shock protein 70 B2-like [K03283]
124303113: heat shock protein 70 B2-like [K03283]
124303236: major heat shock 70 kDa protein Ab-like [K03283]
Hsc70-4 (124306113): heat shock 70 kDa protein cognate 4 [K03283]
Hsp90 (124298360): heat shock protein 83-like [K04079]
124308359: heat shock protein 83 [K04079]
Dop1R2 (124307142): adrenergic receptor alpha-1B [K04136]
Dop2R (124306872): dopamine receptor D2 [K04145]
Lgr1 (124303385): thyrotropin receptor [K04249]
124310086: thyrotropin-releasing hormone receptor [K04282]
Ggamma1 (124301637): guanine nucleotide-binding protein G(I)/G(S)/G(O) subunit gamma-12 [K04347]
Dsor1 (124303057): dual specificity mitogen-activated protein kinase kinase dSOR1 [K04368; EC 2.7.12.2]
rl (124301164): mitogen-activated protein kinase 1 isoform X1 [K04371; EC 2.7.11.24]
crc (124296989): cyclic AMP-dependent transcription factor ATF-4 [K04374]
hop (124304764): tyrosine-protein kinase hopscotch isoform X1 [K04447; EC 2.7.10.2]
Jra (124297960): transcription factor AP-1 [K04448]
Akt (124307345): RAC serine/threonine-protein kinase isoform X1 [K04456; EC 2.7.11.1]
Med (124307091): mothers against decapentaplegic homolog 4 [K04501]
Galphao (124310198): guanine nucleotide-binding protein G(o) subunit alpha [K04534]
Gbeta13F (124304050): guanine nucleotide-binding protein G(I)/G(S)/G(T) subunit beta-1 [K04536]
Gbeta5 (124305380): guanine nucleotide-binding protein subunit beta-5 [K04539]
Ggamma30A (124298843): guanine nucleotide-binding protein G(I)/G(S)/G(O) subunit gamma-13 [K04547]
Dh44-R1 (124303787): corticotropin releasing hormone receptor 1 [K04578]
Galphai (124305872): guanine nucleotide-binding protein G(i) subunit alpha [K04630]
Galphas (124300928): guanine nucleotide-binding protein G(s) subunit alpha [K04632]
Galphaq (124303450): guanine nucleotide-binding protein G(q) subunit alpha [K04634]
daw (124304744): inhibin beta A chain [K04667]
sax (124299469): activin receptor type-1 isoform X1 [K04675; EC 2.7.11.30]
Ca-alpha1D (124305706): voltage-dependent calcium channel L type alpha-1D [K04851]
slo (124301985): potassium large conductance calcium-activated channel subfamily M alpha member 1 [K04936]
Trpgamma (124303842): transient receptor potential-gamma protein isoform X1 [K04967]
124299633: transient receptor potential cation channel subfamily C member 5 [K04968]
Grd (124308271): gamma-aminobutyric acid receptor alpha-like [K05175]
Rdl (124297030): gamma-aminobutyric acid receptor subunit beta isoform X1 [K05181]
GluRIB (124297028): glutamate receptor 3 [K05199]
Nmdar1 (124301621): glutamate receptor ionotropic, NMDA 1 [K05208]
Nmdar2 (124300690): glutamate receptor ionotropic, NMDA 2B [K05210]
124301924: arginine vasopressin [K05242]
Plc21C (124300958): 1-phosphatidylinositol 4,5-bisphosphate phosphodiesterase classes I and II isoform X1 [K05858; EC 3.1.4.11]
124306871: 1-phosphatidylinositol 4,5-bisphosphate phosphodiesterase-like isoform X1 [K05858; EC 3.1.4.11]
124309646: 1-phosphatidylinositol 4,5-bisphosphate phosphodiesterase-like [K05858; EC 3.1.4.11]
CrebB (124305207): cyclic AMP-responsive element-binding protein 1 [K05870]
HDAC1 (124302190): histone deacetylase 1/2 [K06067; EC 3.5.1.98]
Hsl (124307510): hormone-sensitive lipase [K07188; EC 3.1.1.79]
SREBP (124307709): sterol regulatory element-binding protein 1 [K07197]
Tor (124305208): serine\/threonine-protein kinase mTOR [K07203; EC 2.7.11.1]
124300040: tubulin beta chain-like [K07375]
124303019: tubulin beta chain-like [K07375]
Ac3 (124305489): adenylate cyclase 3 [K08043; EC 4.6.1.1]
124301809: adenylate cyclase 5 [K08045; EC 4.6.1.1]
kar (124301626): MFS transporter, MCT family, solute carrier family 16 (monocarboxylic acid transporters), member 10 [K08187]
124300565: GATA-binding protein 4 [K09183]
124304994: homeobox protein Nkx-2.1 [K09342]
Lim3 (124299329): LIM/homeobox protein Lhx3 isoform X1 [K09374]
CycD (124306803): G1/S-specific cyclin-D2 [K10151]
Stat92E (124307088): signal transducer and activator of transcription 5B [K11224]
124300888: 17beta-estradiol 17-dehydrogenase / 3alpha(17beta)-hydroxysteroid dehydrogenase (NAD+) / 3-oxoacyl-[acyl-carrier protein] reductase alpha subunit [K13370; EC 1.1.1.62, 1.1.1.239]
Duox (124297468): dual oxidase isoform X1 [K13411; EC 1.6.3.1, 1.11.1.-]
124306051: dual oxidase-like [K13411; EC 1.6.3.1, 1.11.1.-]
put (124298955): activin receptor type-2A isoform X1 [K13596; EC 2.7.11.30]
124306793: sensory neuron membrane protein 2-like [K13885]
MED14 (124302575): mediator of RNA polymerase II transcription subunit 14 isoform X1 [K15156]
124307655: E74-like factor 5 [K17101]
124304321: insulin-like growth factor-binding protein complex acid labile subunit [K17256]
Smox (124302513): mothers against decapentaplegic homolog 3 [K23605]

Name of this pathway: map04900 - Neodiprion virginianus
KEGG pathway nvg04900
